Organism: Rouxiella aceris. Proteins placed by automatic annotation (unreviewed entries).

Sub-pathway: KDO(2)-lipid A from CMP-3-deoxy-D-manno-octulosonate and lipid IV(A)
Step 3 of 4: Kdo2-lipid IVA acyltransferase (EC 2.3.1.241). Genes: lpxL (GW590_08940, A0A848MIN4)
  an alpha-Kdo-(2->4)-alpha-Kdo-(2->6)-lipid IVA + a fatty acyl-[ACP] = an alpha-Kdo-(2->4)-alpha-Kdo-(2->6)-(acyl)-lipid IVA + holo-[ACP] [RHEA:69396]
Step 4 of 4: acyl-Kdo2-lipid IVA acyltransferase (EC 2.3.1.243). Genes: lpxM (GW590_07475, A0A848MEI9)
  an alpha-Kdo-(2->4)-alpha-Kdo-(2->6)-(acyl)-lipid IVA + a fatty acyl-[ACP] = an alpha-Kdo-(2->4)-alpha-Kdo-(2->6)-lipid A + holo-[ACP] [RHEA:69400]

Not placed at a step:
Other members. Genes: acpP (GW590_08840, A0A848MIL3)

Pathway: KDO(2)-lipid A biosynthesis (glycolipid biosynthesis) in Rouxiella aceris.
